NAD biosynthesis in Tardiphaga robiniae 581

Genome GCF_014189415.1 (Alphaproteobacteria); 7 of 9 orthologous groups present.

- NadB, Aspartate oxidase (COG0029; EC 1.4.3.16): HB776_RS01030 (WP_184511710.1, 509 aa)
- NadA, Quinolinate synthase (COG0379; EC 2.5.1.72): HB776_RS01035 (WP_184514407.1, 327 aa), HB776_RS17385 (WP_184511709.1, 327 aa)
- NadC, Nicotinate-nucleotide pyrophosphorylase (COG0157; EC 2.4.2.19): HB776_RS01025 (WP_184514405.1, 288 aa), HB776_RS17395 (WP_184511711.1, 288 aa)
- PncB, Nicotinate phosphoribosyltransferase (COG1488; EC 6.3.4.21): HB776_RS04790 (WP_089267118.1, 433 aa)
- NadD, Nicotinate mononucleotide adenylyltransferase (COG1057; EC 2.7.7.18): HB776_RS23675 (WP_276511302.1, 209 aa)
- NadE, NAD+ synthase (COG0171; EC 6.3.1.5): HB776_RS04995 (WP_184515695.1, 583 aa), HB776_RS05220 (WP_184515767.1, 335 aa)
- PncC, Nicotinamide mononucleotide deamidase (COG1546; EC 3.5.1.42): HB776_RS07995 (WP_093758557.1, 207 aa), HB776_RS18975 (WP_068734514.1, 162 aa)
Not found in this genome: NadR (COG1056), NadR3 (COG3172)
